Organism: Cardamine hirsuta
Source: MapMan bin assignment (PLAZA 5.0)

Genes assigned to this bin (56):
CARHR055320, CARHR055330, CARHR057450, CARHR063730, CARHR063740, CARHR106160, CARHR216010, CARHR227830, CARHR228000, CARHR228070, CARHR228080, CARHR230200, CARHR230210, CARHR230230, CARHR230240, CARHR230270, CARHR230280, CARHR230290, CARHR230300, CARHR230310, CARHR230320, CARHR230330, CARHR230340, CARHR230350, CARHR230390,
CARHR230400, CARHR230450, CARHR230460, CARHR230470, CARHR230480, CARHR230500, CARHR230570, CARHR230590, CARHR230620, CARHR230630, CARHR230640, CARHR230650, CARHR236450, CARHR247910, CARHR250360, CARHR250370, CARHR252350, CARHR252960, CARHR252970, CARHR253020, CARHR254870, CARHR254880, CARHR254910, CARHR254970, CARHR255030,
CARHR255040, CARHR255050, CARHR255070, CARHR255080, CARHR261720, CARHR264010

MapMan bin: Protein modification > phosphorylation > TKL protein kinase superfamily > protein kinase (DUF26)
Identifier: 18.4.1.17
Parent bin: Protein modification > phosphorylation > TKL protein kinase superfamily
